Tricarboxylic acid cycle in Trametes cinnabarina

Class: Carbohydrate metabolism. Proteins placed by automatic annotation (unreviewed entries).

Sub-pathway: succinate from succinyl-CoA (ligase route)
Step 1 of 1: succinate--CoA ligase (ADP-forming) (EC 6.2.1.5). Genes: BN946_scf184942.g73 (A0A060SD23)
  succinate + ATP + CoA = succinyl-CoA + ADP + phosphate [RHEA:17661]

Sub-pathway: fumarate from succinate (eukaryal route)
Step 1 of 1: succinate dehydrogenase (EC 1.3.5.1). Genes: BN946_scf185013.g2 (A0A060SMC4)
  a quinone + succinate = fumarate + a quinol [RHEA:40523]
